Purine biosynthesis in Tuwongella immobilis

Genome GCF_901538355.1 (Planctomycetota); 16 of 20 orthologous groups present.

- PurF, Glutamine phosphoribosylpyrophosphate amidotransferase (COG0034; EC 2.4.2.14): GMBLW1_RS14235 (WP_162658506.1, 533 aa)
- PurD, Phosphoribosylamine-glycine ligase (COG0151; EC 6.3.4.13): GMBLW1_RS10120 (WP_197740689.1, 458 aa)
- PurN, Folate-dependent phosphoribosylglycinamide formyltransferase (COG0299; EC 2.1.2.2): GMBLW1_RS10115 (WP_232056087.1, 208 aa)
- PurL1, Phosphoribosylformylglycinamidine (FGAM) synthase, synthetase domain (COG0046; EC 6.3.5.3): GMBLW1_RS05460 (WP_162656905.1, 963 aa)
- PurL2, Phosphoribosylformylglycinamidine (FGAM) synthase, glutamine amidotransferase domain (COG0047; EC 6.3.5.3): GMBLW1_RS20425 (WP_162659743.1, 256 aa)
- PurS, Phosphoribosylformylglycinamidine (FGAM) synthase, PurS subunit (COG1828; EC 6.3.5.3): GMBLW1_RS05460 (WP_162656905.1, 963 aa)
- PurM, Phosphoribosylaminoimidazole (AIR) synthetase (COG0150; EC 6.3.3.1): GMBLW1_RS20145 (WP_162659695.1, 356 aa)
- PurK, Phosphoribosylaminoimidazole carboxylase (NCAIR synthetase) (COG0026; EC 6.3.4.18): GMBLW1_RS08840 (WP_162661319.1, 368 aa)
- PurE, Phosphoribosylcarboxyaminoimidazole (NCAIR) mutase (COG0041; EC 5.4.99.18): GMBLW1_RS08845 (WP_162657551.1, 166 aa)
- PurC, Phosphoribosylaminoimidazole-succinocarboxamide (SAICAR) synthase (COG0152; EC 6.3.2.6): GMBLW1_RS18090 (WP_162659330.1, 293 aa)
- PurB, Adenylosuccinate lyase (COG0015; EC 4.3.2.2): GMBLW1_RS03995 (WP_162656598.1, 486 aa)
- PurH, Phosphoribosylaminoimidazolecarboxamide formyltransferase (AICAR transformylase) (COG0138; EC 2.1.2.3): GMBLW1_RS22290 (WP_162660071.1, 896 aa)
- PurA, Adenylosuccinate synthase (COG0104; EC 6.3.4.4): GMBLW1_RS21185 (WP_162659876.1, 434 aa)
- GuaB, IMP dehydrogenase/GMP reductase (COG0516; EC 1.1.1.205): GMBLW1_RS08940 (WP_162657570.1, 492 aa)
- GuaA1, GMP synthase, glutamine amidotransferase domain (COG0518; EC 6.3.5.2): GMBLW1_RS10030 (WP_162657766.1, 518 aa)
- GuaA2, GMP synthase, PP-ATPase domain/subunit (COG0519; EC 6.3.5.2): GMBLW1_RS10030 (WP_162657766.1, 518 aa)
Not found in this genome: PurT (COG0027), PurU (COG0788), PurP (COG1759), PurO (COG3363)
